Chorismate biosynthesis in Amycolatopsis dendrobii

Class: Metabolic intermediate biosynthesis. Proteins placed by automatic annotation (unreviewed entries).

Sub-pathway: chorismate from D-erythrose 4-phosphate and phosphoenolpyruvate
Step 1 of 7: 3-deoxy-7-phosphoheptulonate synthase (EC 2.5.1.54). Genes: H4281_11030 (A0A7W3VV96), H4281_11660 (A0A7W3VV97), H4281_16765 (A0A7W3ZAT5)
  D-erythrose 4-phosphate + phosphoenolpyruvate + H2O = 7-phospho-2-dehydro-3-deoxy-D-arabino-heptonate + phosphate [RHEA:14717]
Step 2 of 7: 3-dehydroquinate synthase (EC 4.2.3.4). Genes: aroB (H4281_09185, A0A7W3Z9L5)
  7-phospho-2-dehydro-3-deoxy-D-arabino-heptonate = 3-dehydroquinate + phosphate [RHEA:21968]
Step 3 of 7: 3-dehydroquinate dehydratase (EC 4.2.1.10). Genes: aroQ (H4281_09180, A0A7W3ZA13)
  3-dehydroquinate = 3-dehydroshikimate + H2O [RHEA:21096]
Step 4 of 7: shikimate dehydrogenase (NADP(+)) (EC 1.1.1.25). Genes: aroE (H4281_42900, A0A7W3W6Y8)
  shikimate + NADP(+) = 3-dehydroshikimate + NADPH + H(+) [RHEA:17737]
Step 5 of 7: shikimate kinase (EC 2.7.1.71). Genes: aroK (H4281_09190, A0A7W3VUJ4)
  shikimate + ATP = 3-phosphoshikimate + ADP + H(+) [RHEA:13121]
Step 6 of 7: 3-phosphoshikimate 1-carboxyvinyltransferase (EC 2.5.1.19). Genes: aroA (H4281_44525, A0A7W3ZG29)
  3-phosphoshikimate + phosphoenolpyruvate = 5-O-(1-carboxyvinyl)-3-phosphoshikimate + phosphate [RHEA:21256]
Step 7 of 7: chorismate synthase (EC 4.2.3.5). Genes: aroC (H4281_09195, A0A7W3VVC9)
  5-O-(1-carboxyvinyl)-3-phosphoshikimate = chorismate + phosphate [RHEA:21020]
